A KEGG organism pathway
Organism: Thermosipho sp. 1070 (Prokaryotes > Bacteria > Thermotogota > Thermosipho)
The steps and any description are KEGG's general ones. This genome's genes are matched to them by orthology.

Reactions:
- L-Methionine => S-Adenosyl-L-methionine. Orthophosphate + Diphosphate + S-Adenosyl-L-methionine <=> ATP + L-Methionine + H2O (R00177, EC 2.5.1.6). Catalysed by S-adenosylmethionine synthetase: Y592_00225.
- cis-beta-D-Glucosyl-2-hydroxycinnamate => cis-2-Hydroxycinnamate. cis-beta-D-Glucosyl-2-hydroxycinnamate + H2O <=> cis-2-Hydroxycinnamate + D-Glucose (R04998, EC 3.2.1.21). Catalysed by beta-glucosidase: Y592_08995.

This pathway is Biosynthesis of various plant secondary metabolites - Thermosipho sp. 1070.
KEGG pathway ther00999
Class: Metabolism > Biosynthesis of other secondary metabolites
